Organism: Aspergillus tamarii. Proteins placed by automatic annotation (unreviewed entries).

Other members. Genes: BDV40DRAFT_113271 (A0A5N6UAM7), BDV40DRAFT_279687 (A0A5N6UED5), BDV40DRAFT_309026 (A0A5N6UF32), BDV40DRAFT_278810 (A0A5N6UFA7), BDV40DRAFT_312315 (A0A5N6UVG0), BDV40DRAFT_309658 (A0A5N6V2X9), BDV40DRAFT_310306 (A0A5N6V4N9), BDV40DRAFT_6411 (A0A5N6V780), BDV40DRAFT_311375 (A0A5N6VAF5), BDV40DRAFT_294415 (A0A5N6VC24)

Pathway: cellulose degradation (glycan metabolism) in Aspergillus tamarii.
